Purine nucleoside salvage in Persicimonas caeni

Class: Purine metabolism. Proteins placed by automatic annotation (unreviewed entries).

Other members. Genes: FIV42_07985 (A0A4Y6PR20)
